Thiamine diphosphate biosynthesis in Chlorogloeopsis fritschii PCC 6912

Class: Cofactor biosynthesis. Proteins placed by automatic annotation (unreviewed entries).

Sub-pathway: thiamine phosphate from 4-amino-2-methyl-5-diphosphomethylpyrimidine and 4-methyl-5-(2-phosphoethyl)-thiazole
Step 1 of 1: thiamine phosphate synthase (EC 2.5.1.3). Genes: thiE (PCC6912_01140, A0A433NR37)
  4-methyl-5-(2-phosphooxyethyl)-thiazole + 4-amino-2-methyl-5-(diphosphooxymethyl)pyrimidine + H(+) = thiamine phosphate + diphosphate [RHEA:22328]
  2-[(2R,5Z)-2-carboxy-4-methylthiazol-5(2H)-ylidene]ethyl phosphate + 4-amino-2-methyl-5-(diphosphooxymethyl)pyrimidine + 2 H(+) = thiamine phosphate + CO2 + diphosphate [RHEA:47844]
  2-(2-carboxy-4-methylthiazol-5-yl)ethyl phosphate + 4-amino-2-methyl-5-(diphosphooxymethyl)pyrimidine + 2 H(+) = thiamine phosphate + CO2 + diphosphate [RHEA:47848]

Sub-pathway: thiamine diphosphate from thiamine phosphate
Step 1 of 1: thiamine-phosphate kinase (EC 2.7.4.16). Genes: thiL (PCC6912_33990, A0A3S0XS11)
  thiamine phosphate + ATP = thiamine diphosphate + ADP [RHEA:15913]

Not placed at a step:
Member: phosphomethylpyrimidine synthase (EC 4.1.99.17). Genes: thiC (PCC6912_32840, A0A433NCL6)
  5-amino-1-(5-phospho-beta-D-ribosyl)imidazole + S-adenosyl-L-methionine = 4-amino-2-methyl-5-(phosphooxymethyl)pyrimidine + CO + 5'-deoxyadenosine + formate + L-methionine + 3 H(+) [RHEA:24840]
Member: thiazole synthase (EC 2.8.1.10); glycine oxidase (EC 1.4.3.19). Genes: thiG (PCC6912_61280, A0A3S0ZGW0)
  [ThiS sulfur-carrier protein]-C-terminal-Gly-aminoethanethioate + 2-iminoacetate + 1-deoxy-D-xylulose 5-phosphate = [ThiS sulfur-carrier protein]-C-terminal Gly-Gly + 2-[(2R,5Z)-2-carboxy-4-methylthiazol-5(2H)-ylidene]ethyl phosphate + 2 H2O + H(+) [RHEA:26297]
  glycine + O2 + H2O = glyoxylate + H2O2 + NH4(+) [RHEA:11532]
Member: aminopyrimidine aminohydrolase (EC 3.5.99.2). Genes: tenA (PCC6912_57690, A0A433MY52)
  4-amino-5-aminomethyl-2-methylpyrimidine + H2O = 4-amino-5-hydroxymethyl-2-methylpyrimidine + NH4(+) [RHEA:31799]
  thiamine + H2O = 5-(2-hydroxyethyl)-4-methylthiazole + 4-amino-5-hydroxymethyl-2-methylpyrimidine + H(+) [RHEA:17509]
